KBase model GCF_000209655.1: Glyoxylate and dicarboxylate metabolism
Organism: Pusillimonas sp. T7-7
19 reactions and 28 genes.
The model file names no subsystems; reactions are grouped by the subsystem or pathway that their identifiers have in BiGG, VMH, KEGG or MetaCyc, so a group may be only a fragment of its pathway.

1. (3R)-3-Hydroxybutanoyl-CoA hydro-lyase, EC 4.2.1.55
   (R)-3-Hydroxybutanoyl-CoA ⇌ H2O + Crotonyl-CoA  (cytosol)
   Genes: PT7_RS15825

2. (R)-Glycerate:NAD+ oxidoreductase, EC 1.1.1.60
   NAD + Glycerate ⇌ NADH + H+ + Tartronate semialdehyde  (cytosol)
   Genes: PT7_RS09545 and PT7_RS17945

3. hydroxypyruvate aldose-ketose-isomerase, EC 5.3.1.22
   Hydroxypyruvate ⇌ Tartronate semialdehyde  (cytosol)
   Genes: PT7_RS12805 and PT7_RS09535

4. (R)-Glycerate:NADP+ oxidoreductase, EC 1.1.1.60
   NADP + Glycerate ⇌ NADPH + H+ + Tartronate semialdehyde  (cytosol)
   Genes: PT7_RS09545 and PT7_RS17945

5. isocitrate glyoxylate-lyase (succinate-forming), EC 4.1.3.1
   Isocitrate ⇌ Succinate + Glyoxalate  (cytosol)
   Genes: PT7_RS07055

6. Glycolate:NADP+ oxidoreductase, EC 1.1.1.26, 1.1.1.79
   NADP + Glycolate ⇌ NADPH + Glyoxalate + H+  (cytosol)
   Genes: PT7_RS05705

7. Glycolate:NAD+ oxidoreductase, EC 1.1.1.26, 1.1.1.29, 1.1.99.14
   NAD + Glycolate ⇌ NADH + Glyoxalate + H+  (cytosol)
   Genes: PT7_RS05705

8. aldehyde dehydrogenase (glyoxylate, NAD)
   H2O + NAD + Glyoxalate ⇌ NADH + 2 H+ + Oxalate  (cytosol)
   Genes: PT7_RS15990 and PT7_RS11990 and PT7_RS14840 and PT7_RS07705 and PT7_RS07760 and PT7_RS01770

9. 4-hydroxy-2-oxoglutarate glyoxylate-lyase (pyruvate-forming), EC 4.1.3.16, 4.1.3.42
   4-Hydroxy-2-oxoglutarate ⇌ Pyruvate + Glyoxalate  (cytosol)
   Genes: PT7_RS01885

10. (R)-3-Hydroxybutanoyl-CoA:NADP+ oxidoreductase, EC 1.1.1.36
   NADP + (R)-3-Hydroxybutanoyl-CoA ⇌ NADPH + H+ + Acetoacetyl-CoA  (cytosol)
   Genes: PT7_RS02125

11. hydrogen-peroxide:hydrogen-peroxide oxidoreductase, EC 1.11.1.21, 1.11.1.6
   2 H2O2 → 2 H2O + O2  (cytosol)
   Genes: PT7_RS14300

12. tartrate dehydrogenase, EC 1.1.1.93
   NAD + Tartrate ⇌ NADH + H+ + Oxaloglycolate  (cytosol)
   Genes: PT7_RS07565 and PT7_RS05890

13. meso-Tartaric acid:NAD+ oxidoreductase, EC 1.1.1.93
   NAD + meso-Tartrate ⇌ NADH + H+ + Oxaloglycolate  (cytosol)
   Genes: PT7_RS07565 and PT7_RS05890

14. 10-Formyltetrahydrofolate amidohydrolase, EC 3.5.1.10
   H2O + 10-Formyltetrahydrofolate → Formate + H+ + Tetrahydrofolate  (cytosol)
   Genes: PT7_RS09920

15. Formate:NAD+ oxidoreductase, EC 1.17.1.9, 1.2.1.2
   NAD + Formate → NADH + CO2  (cytosol)
   Genes: PT7_RS11475 or (PT7_RS11465 and PT7_RS11460) or PT7_RS11470 or PT7_RS10260

16. L-Glutamate:ferredoxin oxidoreductase (transaminating), EC 1.4.7.1
   2 L-Glutamate + 2 Oxidizedferredoxin ⇌ 2-Oxoglutarate + L-Glutamine + 2 H+ + 2 Reducedferredoxin  (cytosol)
   Genes: PT7_RS02920

17. 2-Phosphoglycolate phosphohydrolase, EC 3.1.3.18
   H2O + 2-Phosphoglycolate → Phosphate + Glycolate  (cytosol)
   Genes: PT7_RS12340 and PT7_RS15050

18. Glycolate:oxygen 2-oxidoreductase, EC 1.1.3.15
   O2 + Glycolate → H2O2 + Glyoxalate  (cytosol)
   Genes: PT7_RS07465

19. glycolaldehyde:NAD+ oxidoreductase, EC 1.2.1.21
   H2O + NAD + Glycolaldehyde → NADH + 2 H+ + Glycolate  (cytosol)